Glycerophospholipid metabolism in Photobacterium proteolyticum

Class: Membrane lipid metabolism. Proteins placed by automatic annotation (unreviewed entries).

Member: glycerol-3-phosphate dehydrogenase [NAD(P)(+)] (EC 1.1.1.94); glycerol-3-phosphate dehydrogenase (NAD(+)) (EC 1.1.1.8). Genes: gpsA (BIT28_26450, A0A1Q9GUL8)
  sn-glycerol 3-phosphate + NAD(+) = dihydroxyacetone phosphate + NADH + H(+) [RHEA:11092]
  sn-glycerol 3-phosphate + NADP(+) = dihydroxyacetone phosphate + NADPH + H(+) [RHEA:11096]
